Organism: Oscillochloris trichoides DG-6. Proteins placed by automatic annotation (unreviewed entries).

Member: beta-ketoacyl-[acyl-carrier-protein] synthase III (EC 2.3.1.180); branched-chain beta-ketoacyl-[acyl-carrier-protein] synthase (EC 2.3.1.300). Genes: fabH (OSCT_0165, E1IA14)
  malonyl-[ACP] + acetyl-CoA + H(+) = 3-oxobutanoyl-[ACP] + CO2 + CoA [RHEA:12080]
  2-methylpropanoyl-CoA + malonyl-[ACP] + H(+) = 4-methyl-3-oxopentanoyl-[ACP] + CO2 + CoA [RHEA:42268]
  3-methylbutanoyl-CoA + malonyl-[ACP] + H(+) = 5-methyl-3-oxohexanoyl-[ACP] + CO2 + CoA [RHEA:42272]
  (2S)-2-methylbutanoyl-CoA + malonyl-[ACP] + H(+) = (4S)-4-methyl-3-oxohexanoyl-[ACP] + CO2 + CoA [RHEA:42276]
Member: 3-oxoacyl-[acyl-carrier-protein] reductase (EC 1.1.1.100). Genes: OSCT_0091 (E1I9U0)
  a (3R)-hydroxyacyl-[ACP] + NADP(+) = a 3-oxoacyl-[ACP] + NADPH + H(+) [RHEA:17397]
Member: beta-ketoacyl-[acyl-carrier-protein] synthase I (EC 2.3.1.41); beta-ketoacyl-[acyl-carrier-protein] synthase II (EC 2.3.1.179). Genes: OSCT_0518 (E1IB17), OSCT_3222 (E1IIS1)
  a fatty acyl-[ACP] + malonyl-[ACP] + H(+) = a 3-oxoacyl-[ACP] + holo-[ACP] + CO2 [RHEA:22836]
  (9Z)-hexadecenoyl-[ACP] + malonyl-[ACP] + H(+) = 3-oxo-(11Z)-octadecenoyl-[ACP] + holo-[ACP] + CO2 [RHEA:55040]
Other members. Genes: acpP (OSCT_0094, E1I9U3), OSCT_2648 (E1IH47)

Pathway: fatty acid biosynthesis (lipid metabolism) in Oscillochloris trichoides DG-6.
